Pathway: Bacterial secretion system - Gimibacter soli
KEGG pathway gso03070
Organism: Gimibacter soli (Prokaryotes > Bacteria > Alphaproteobacteria > Gimibacter)
Projected from a reference pathway through KEGG orthologs, so not all of it need apply to this organism.
Class: Environmental Information Processing > Membrane transport

Gram-negative bacteria secrete a wide range of proteins whose functions include biogenesis of organelles, such as pilli and flagella, nutrient acquisition, virulence, and efflux of drugs and other toxins. Six distinct secretion systems have been shown to mediate protein export through the inner and outer membranes of Gram-negative bacteria. These pathways are highly conserved throughout the Gram-negative bacterial species. In Gram-positive bacteria, secreted proteins are commonly translocated across the single membrane by the Sec pathway or the two-arginine (Tat) pathway.

Genes:
- PH603_11410: TolC family outer membrane protein [K12340]
- gspD (PH603_14430): type II secretion system secretin GspD [K02453]
- PH603_14425: type II secretion system protein N [K02452]
- gspF (PH603_14440): type II secretion system inner membrane protein GspF [K02455]
- gspG (PH603_14445): type II secretion system major pseudopilin GspG [K02456]
- PH603_14450: prepilin-type N-terminal cleavage/methylation domain-containing protein [K02457]
- gspI (PH603_14455): type II secretion system minor pseudopilin GspI [K02458]
- gspJ (PH603_14460): type II secretion system minor pseudopilin GspJ [K02459]
- gspK (PH603_14465): type II secretion system minor pseudopilin GspK [K02460]
- gspL (PH603_14470): type II secretion system protein GspL [K02461]
- PH603_14475: type II secretion system protein M [K02462]
- gspE (PH603_14435): type II secretion system ATPase GspE [K02454; EC 7.4.2.8]
- secD (PH603_11265): protein translocase subunit SecD [K03072]
- secE (PH603_07600): preprotein translocase subunit SecE [K03073]
- secG (PH603_10410): preprotein translocase subunit SecG [K03075]
- secY (PH603_07765): preprotein translocase subunit SecY [K03076]
- yajC (PH603_11270): preprotein translocase subunit YajC [K03210]
- yidC (PH603_00805): membrane protein insertase YidC [K03217]
- secA (PH603_00135): preprotein translocase subunit SecA [K03070; EC 7.4.2.8]
- ftsY (PH603_16010): signal recognition particle-docking protein FtsY [K03110]
- secB (PH603_02505): protein-export chaperone SecB [K03071]
- ffh (PH603_15985): signal recognition particle protein [K03106; EC 3.6.5.4]
- PH603_11310: twin-arginine translocase TatA/TatE family subunit [K03116]
- tatB (PH603_11305): Sec-independent protein translocase protein TatB [K03117]
- tatC (PH603_11300): twin-arginine translocase subunit TatC [K03118]
